DTDP-L-rhamnose biosynthesis in Salinicola socius

Class: Carbohydrate biosynthesis. Proteins placed by automatic annotation (unreviewed entries).

Member: dTDP-4-dehydrorhamnose 3,5-epimerase (EC 5.1.3.13). Genes: BTW07_13620 (A0A1Q8SQA8)
  dTDP-4-dehydro-6-deoxy-alpha-D-glucose = dTDP-4-dehydro-beta-L-rhamnose [RHEA:16969]
Member: dTDP-4-dehydrorhamnose reductase (EC 1.1.1.133). Genes: BTW07_16945 (A0A1Q8SNA2), BTW07_13630 (A0A1Q8SQA4)
  dTDP-beta-L-rhamnose + NADP(+) = dTDP-4-dehydro-beta-L-rhamnose + NADPH + H(+) [RHEA:21796]
